One subsystem of EMBL GEMs Rhodococcus kunmingensis DSM 45001, a genome-scale metabolic model of Rhodococcus kunmingensis DSM 45001: 23 reactions and 17 genes.
The model file names no subsystems; reactions are grouped by the subsystem or pathway that their identifiers have in BiGG, VMH, KEGG or MetaCyc, so a group may be only a fragment of its pathway.

- ATP [cytosol] + Cu2+ [cytosol] + H2O [cytosol] => ADP [cytosol] + H+ [cytosol] + Phosphate [cytosol] + Cu2+ [periplasm]. Copper (Cu+2) ABC transporter (periplasm) (EC 3.6.3.4), encoded by WP_068270229.1.
- Enterochelin + UDPglucose => H+ + UDP + Enterobactin monoglycosylated in the cytosol. Glycosyl transferase, no gene assigned.
- UDPglucose + Enterobactin monoglycosylated => H+ + UDP + Salmochelin-S4 in the cytosol. Glycosyl transferase, no gene assigned.
- ATP [cytosol] + H2O [cytosol] + Fe2+ [periplasm] => ADP [cytosol] + Fe2+ [cytosol] + H+ [cytosol] + Phosphate [cytosol]. Iron (II) transport via ABC system (periplasm), encoded by WP_068272838.1 or WP_068273850.1.
- Fe2+ [periplasm] + H+ [periplasm] => Fe2+ [cytosol] + H+ [cytosol]. Iron (II) transport in via proton symport (periplasm), encoded by WP_068269919.1.
- Enterochelin [periplasm] + H+ [periplasm] => H+ [cytosol] + Enterochelin [extracellular space]. Enterochelin transport (secretion periplasm), encoded by WP_068272756.1.
- 4 Fe2+ + 4 H+ + O2 => 4 Fe3+ + 2 H2O in the periplasm. Ferroxidase (EC 1.16.3.1), no gene assigned.
- ATP [cytosol] + H2O [cytosol] + Magnesium [periplasm] => ADP [cytosol] + H+ [cytosol] + Magnesium [cytosol] + Phosphate [cytosol]. Magnesium (Mg+2) ABC transporter (ubtake, periplasm) (EC 3.6.3.2), encoded by WP_068268746.1.
- Mn2+ [cytosol] + H+ [periplasm] => H+ [cytosol] + Mn2+ [periplasm]. Manganese (Mn+2) transport out via proton antiport (periplasm), encoded by WP_068274194.1.
- Sodium [cytosol] + 2 H+ [periplasm] => 2 H+ [cytosol] + Sodium [periplasm]. Sodium proton antiporter (H:NA is 2) (periplasm), encoded by WP_084435925.1 or WP_084436770.1.
- Sodium [cytosol] + H+ [periplasm] => H+ [cytosol] + Sodium [periplasm]. Sodium transport out via proton antiport (cytoplasm to periplasm), encoded by WP_084435862.1.
- Ammonium [periplasm] <=> Ammonium [cytosol]. Ammonia reversible transport (periplasm), spontaneous (no gene).
- O2 [periplasm] <=> O2 [cytosol]. O2 transport via diffusion (periplasm), spontaneous (no gene).
- ATP [cytosol] + H2O [cytosol] + Phosphate [periplasm] => ADP [cytosol] + H+ [cytosol] + 2 Phosphate [cytosol]. Phosphate transport via ABC system (uptake, periplasm) (EC 3.6.3.27), no gene assigned.
- H+ [periplasm] + Salmochelin-S4 [periplasm] => H+ [cytosol] + Salmochelin-S4 [extracellular space]. Salmochelin S4 transport secretion periplasm, no gene assigned.
- Co2+ [cytosol] + H+ [periplasm] => H+ [cytosol] + Co2+ [periplasm]. Cobalt (Co+2) transport out via proton antiport (periplasm), encoded by WP_068274194.1.
- Co2+ [periplasm] => Co2+ [cytosol]. Cobalt transport in via permease (no H+), no gene assigned.
- H+ [periplasm] + Potassium [periplasm] => H+ [cytosol] + Potassium [cytosol]. Potassium transport in via proton symport (periplasm), encoded by WP_068269455.1 or WP_068277202.1 or WP_084435968.1.
- Potassium [cytosol] + H+ [periplasm] => H+ [cytosol] + Potassium [periplasm]. Potassium transport out via proton antiport (periplasm), encoded by WP_068277232.1.
- Nickel [cytosol] + H+ [periplasm] => H+ [cytosol] + Nickel [periplasm]. Nickle (Ni+2) transport out via proton antiport (periplasm), encoded by WP_068274194.1.
- ATP [cytosol] + H2O [cytosol] + Nickel [periplasm] => ADP [cytosol] + H+ [cytosol] + Nickel [cytosol] + Phosphate [cytosol]. Nickel transport via ABC system (uptake, periplasm) (EC 3.6.3.24), encoded by WP_068271207.1 and WP_084435965.1 and WP_084435966.1.
- Zinc [cytosol] + H+ [periplasm] => H+ [cytosol] + Zinc [periplasm]. Zinc (Zn+2) transport out via proton antiport (periplasm), encoded by WP_068274194.1.
- Zinc [periplasm] => Zinc [cytosol]. Zinc transport in via permease (no H+), no gene assigned.

Subsystem: Inorganic Ion Transport and Metabolism